Fatty acid beta-oxidation in Thauera humireducens

Class: Lipid metabolism. Proteins placed by automatic annotation (unreviewed entries).

Member: long-chain-acyl-CoA dehydrogenase (EC 1.3.8.8); medium-chain acyl-CoA dehydrogenase (EC 1.3.8.7). Genes: AC731_017395 (A0A127K9J4)
  a long-chain 2,3-saturated fatty acyl-CoA + oxidized [electron-transfer flavoprotein] + H(+) = a long-chain (2E)-enoyl-CoA + reduced [electron-transfer flavoprotein] [RHEA:17721]
  a medium-chain 2,3-saturated fatty acyl-CoA + oxidized [electron-transfer flavoprotein] + H(+) = a medium-chain (2E)-enoyl-CoA + reduced [electron-transfer flavoprotein] [RHEA:14477]
Member: 3-hydroxyacyl-CoA dehydrogenase (EC 1.1.1.35). Genes: AC731_008120 (A0A127K4L8), AC731_017420 (A0A127K9C0), AC731_017405 (A0A127K9C7)
  a (3S)-3-hydroxyacyl-CoA + NAD(+) = a 3-oxoacyl-CoA + NADH + H(+) [RHEA:22432]
